Glycine biosynthesis in Cryobacterium tepidiphilum

Class: Amino-acid biosynthesis. Proteins placed by automatic annotation (unreviewed entries).

Sub-pathway: glycine from L-serine
Step 1 of 1: glycine hydroxymethyltransferase (EC 2.1.2.1). Genes: glyA (EEJ31_05530, A0A3M8LER6)
  (6R)-5,10-methylene-5,6,7,8-tetrahydrofolate + glycine + H2O = (6S)-5,6,7,8-tetrahydrofolate + L-serine [RHEA:15481]
